AGORA2 Rhodococcus erythropolis BG43: Valine, leucine, and isoleucine metabolism
Organism: Rhodococcus erythropolis BG43
43 reactions and 102 genes.

1. (R)-2,3-Dihydroxy-3-methylpentanoate:NADP+ oxidoreductase, EC 1.1.1.86
   (R)-2,3-Dihydroxy-3-methylpentanoate + NADP+ <=> (R)-3-Hydroxy-3-methyl-2-oxopentanoate + H+ + NADPH  (cytosol)
   Genes: Rhodococcus_erythropolis_BG43__.RAST.CDS.2359

2. (S)-2-Aceto-2-hydroxybutanoate isomerase, EC 1.1.1.86, 5.4.99.3
   (S)-2-Aceto-2-hydroxybutanoate <=> (R)-3-Hydroxy-3-methyl-2-oxopentanoate  (cytosol)
   Genes: Rhodococcus_erythropolis_BG43__.RAST.CDS.2359

3. (S)-2-methylbutanoyl-CoA:enzyme N6-(dihydrolipoyl)lysine S-(2-methylbutanoyl)transferase, EC 2.3.1.168
   2-methylbutanoyl-CoA(4-) + dihydrolipoamide <=> S-(2-Methylbutanoyl)-dihydrolipoamide + CoA  (cytosol)
   Genes: Rhodococcus_erythropolis_BG43__.RAST.CDS.3448 or Rhodococcus_erythropolis_BG43__.RAST.CDS.5951

4. 3-methylbutanoyl-CoA:enzyme N6-(dihydrolipoyl)lysine, EC 2.3.1.168
   dihydrolipoamide + Isovaleryl-CoA <=> S-(2-Methylbutanoyl)-dihydrolipoamide + CoA  (cytosol)
   Genes: Rhodococcus_erythropolis_BG43__.RAST.CDS.3448 or Rhodococcus_erythropolis_BG43__.RAST.CDS.5951

5. LPAMMBT2, EC 1.2.4.4
   2-Methyl-1-hydroxybutyl-TPP + lipoamide <=> S-(2-Methylbutanoyl)-dihydrolipoamide + Thiamine diphosphate  (cytosol)
   Genes: Rhodococcus_erythropolis_BG43__.RAST.CDS.5953 and Rhodococcus_erythropolis_BG43__.RAST.CDS.5952

6. Branched-chain alpha-keto acid dehydrogenase, E1 component, beta subunit (EC 1.2.4.4)
   3-methyl-2-oxobutanoate + H+ + Thiamine diphosphate => 2-Methyl-1-hydroxypropyl-TPP + CO2  (cytosol)
   Genes: Rhodococcus_erythropolis_BG43__.RAST.CDS.5952 and Rhodococcus_erythropolis_BG43__.RAST.CDS.5953

7. LPAMMPT, EC 1.2.4.4
   2-Methyl-1-hydroxypropyl-TPP + lipoamide <=> S-(2-Methylpropanoyl)-dihydrolipoamide + Thiamine diphosphate  (cytosol)
   Genes: Rhodococcus_erythropolis_BG43__.RAST.CDS.5952 and Rhodococcus_erythropolis_BG43__.RAST.CDS.5953

8. 2-methylpropanoyl-coa[c]:enzyme N6-(dihydrolipoyl)lysine, EC 2.3.1.168
   dihydrolipoamide + isobutyryl-CoA(4-) <=> S-(2-Methylpropanoyl)-dihydrolipoamide + CoA  (cytosol)
   Genes: Rhodococcus_erythropolis_BG43__.RAST.CDS.5951 or Rhodococcus_erythropolis_BG43__.RAST.CDS.3448

9. 3 methyl 2 oxopentanoate decarboxylase, EC 1.2.4.4
   3-methyl-2-oxopentanoate + H+ + Thiamine diphosphate => 2-Methyl-1-hydroxybutyl-TPP + CO2  (cytosol)
   Genes: Rhodococcus_erythropolis_BG43__.RAST.CDS.5953 and Rhodococcus_erythropolis_BG43__.RAST.CDS.5952

10. 4-methyl-2-oxopentanoate decarboxylase, EC 1.2.4.4
   4-methyl-2-oxopentanoate + H+ + Thiamine diphosphate => 3-Methyl-1-hydroxybutyl-TPP + CO2  (cytosol)
   Genes: Rhodococcus_erythropolis_BG43__.RAST.CDS.5953 and Rhodococcus_erythropolis_BG43__.RAST.CDS.5952

11. LPAMMBT, EC 1.2.4.4
   3-Methyl-1-hydroxybutyl-TPP + lipoamide <=> S-(3-Methylbutanoyl)-dihydrolipoamide + Thiamine diphosphate  (cytosol)
   Genes: Rhodococcus_erythropolis_BG43__.RAST.CDS.5953 and Rhodococcus_erythropolis_BG43__.RAST.CDS.5952

12. (S)-2-Aceto-2-hydroxybutanoate pyruvate-lyase (carboxylating), EC 2.2.1.6
   2-Oxobutanoate + Hydroxy ethyl Thiamin diphosphate <=> (S)-2-Aceto-2-hydroxybutanoate + Thiamine diphosphate  (cytosol)
   Genes: (Rhodococcus_erythropolis_BG43__.RAST.CDS.6044 or Rhodococcus_erythropolis_BG43__.RAST.CDS.6019 or Rhodococcus_erythropolis_BG43__.RAST.CDS.2357) and Rhodococcus_erythropolis_BG43__.RAST.CDS.2358

13. pyruvatethiamin diphosphate acetaldehydetransferase, EC 2.2.1.6
   H+ + Pyruvate + Thiamine diphosphate => CO2 + Hydroxy ethyl Thiamin diphosphate  (cytosol)
   Genes: (Rhodococcus_erythropolis_BG43__.RAST.CDS.2358 and (Rhodococcus_erythropolis_BG43__.RAST.CDS.6019 or Rhodococcus_erythropolis_BG43__.RAST.CDS.2357 or Rhodococcus_erythropolis_BG43__.RAST.CDS.6044)) or (Rhodococcus_erythropolis_BG43__.RAST.CDS.3503 or Rhodococcus_erythropolis_BG43__.RAST.CDS.56) or (Rhodococcus_erythropolis_BG43__.RAST.CDS.3823 and (Rhodococcus_erythropolis_BG43__.RAST.CDS.6036 or Rhodococcus_erythropolis_BG43__.RAST.CDS.3824))

14. 2-Acetolactate pyruvate-lyase (carboxylating), EC 2.2.1.6
   (S)-2-Acetolactate + Thiamine diphosphate <=> Hydroxy ethyl Thiamin diphosphate + Pyruvate  (cytosol)
   Genes: (Rhodococcus_erythropolis_BG43__.RAST.CDS.2357 or Rhodococcus_erythropolis_BG43__.RAST.CDS.6019 or Rhodococcus_erythropolis_BG43__.RAST.CDS.6044) and Rhodococcus_erythropolis_BG43__.RAST.CDS.2358

15. Lipoamide synthase, EC 1.2.4.1
   S-Acetyldihydrolipoamide + Thiamine diphosphate => Hydroxy ethyl Thiamin diphosphate + lipoamide  (cytosol)
   Genes: (Rhodococcus_erythropolis_BG43__.RAST.CDS.56 or Rhodococcus_erythropolis_BG43__.RAST.CDS.3503) or ((Rhodococcus_erythropolis_BG43__.RAST.CDS.3824 or Rhodococcus_erythropolis_BG43__.RAST.CDS.6036) and Rhodococcus_erythropolis_BG43__.RAST.CDS.3823)

16. (S)-2-methylbutanoyl-coa[c]:acceptor 2,3-oxidoreductase, EC 1.3.8.1, 1.3.8.7, 1.3.99.12
   2-methylbutanoyl-CoA(4-) + FAD <=> 2-methylcrotonoyl-CoA(4-) + FADH2  (cytosol)
   Genes: Rhodococcus_erythropolis_BG43__.RAST.CDS.3797 or (Rhodococcus_erythropolis_BG43__.RAST.CDS.2259 or Rhodococcus_erythropolis_BG43__.RAST.CDS.2116)

17. 3-hydroxyisobutyryl-CoA hydrolase, EC 3.1.2.4
   (S)-3-Hydroxyisobutyryl-CoA + H2O => 3-hydroxy-2-methylpropanoate + CoA + H+  (cytosol)
   Genes: Rhodococcus_erythropolis_BG43__.RAST.CDS.3796

18. 3 hydroxyisobutyrate dehydrogenase, EC 1.1.1.31
   3-hydroxy-2-methylpropanoate + NAD+ => 2-methyl-3-oxopropanoate + H+ + NADH  (cytosol)
   Genes: (Rhodococcus_erythropolis_BG43__.RAST.CDS.3795 or Rhodococcus_erythropolis_BG43__.RAST.CDS.3247) or (Rhodococcus_erythropolis_BG43__.RAST.CDS.5113 or Rhodococcus_erythropolis_BG43__.RAST.CDS.2742 or Rhodococcus_erythropolis_BG43__.RAST.CDS.5554 or Rhodococcus_erythropolis_BG43__.RAST.CDS.415 or Rhodococcus_erythropolis_BG43__.RAST.CDS.1600 or Rhodococcus_erythropolis_BG43__.RAST.CDS.4947 or Rhodococcus_erythropolis_BG43__.RAST.CDS.5601)

19. methylmalonate-semialdehyde dehydrogenase, EC 1.2.1.27
   2-methyl-3-oxopropanoate + CoA + NAD+ => CO2 + NADH + Propanoyl-CoA  (cytosol)
   Genes: Rhodococcus_erythropolis_BG43__.RAST.CDS.2047 or Rhodococcus_erythropolis_BG43__.RAST.CDS.3798

20. (S)-2-methylbutanoyl-CoA:oxygen 2,3-oxidoreductase, EC 1.3.8.1
   2 2-methylbutanoyl-CoA(4-) + O2 => 2 2-methylcrotonoyl-CoA(4-) + 2 H2O  (cytosol)
   Genes: Rhodococcus_erythropolis_BG43__.RAST.CDS.149 or (Rhodococcus_erythropolis_BG43__.RAST.CDS.4870 or Rhodococcus_erythropolis_BG43__.RAST.CDS.5730 or Rhodococcus_erythropolis_BG43__.RAST.CDS.4836 or Rhodococcus_erythropolis_BG43__.RAST.CDS.5110 or Rhodococcus_erythropolis_BG43__.RAST.CDS.437 or Rhodococcus_erythropolis_BG43__.RAST.CDS.5129 or Rhodococcus_erythropolis_BG43__.RAST.CDS.436 or Rhodococcus_erythropolis_BG43__.RAST.CDS.4780 or Rhodococcus_erythropolis_BG43__.RAST.CDS.1920 or Rhodococcus_erythropolis_BG43__.RAST.CDS.5159 or Rhodococcus_erythropolis_BG43__.RAST.CDS.5743 or Rhodococcus_erythropolis_BG43__.RAST.CDS.5174 or Rhodococcus_erythropolis_BG43__.RAST.CDS.5742 or Rhodococcus_erythropolis_BG43__.RAST.CDS.5741 or Rhodococcus_erythropolis_BG43__.RAST.CDS.741 or Rhodococcus_erythropolis_BG43__.RAST.CDS.4862 or Rhodococcus_erythropolis_BG43__.RAST.CDS.5057 or Rhodococcus_erythropolis_BG43__.RAST.CDS.4946 or Rhodococcus_erythropolis_BG43__.RAST.CDS.5033 or Rhodococcus_erythropolis_BG43__.RAST.CDS.5106 or Rhodococcus_erythropolis_BG43__.RAST.CDS.4833 or Rhodococcus_erythropolis_BG43__.RAST.CDS.847 or Rhodococcus_erythropolis_BG43__.RAST.CDS.2671 or Rhodococcus_erythropolis_BG43__.RAST.CDS.1786)

21. 3-Methylbutanoyl-CoA:(acceptor) 2,3-oxidoreductase, EC 1.3.8.4
   FAD + Isovaleryl-CoA <=> 3-methylbut-2-enoyl-CoA(4-) + FADH2  (cytosol)
   Genes: Rhodococcus_erythropolis_BG43__.RAST.CDS.1783 or Rhodococcus_erythropolis_BG43__.RAST.CDS.1864

22. Methylcrotonyl-CoA carboxylase, EC 6.4.1.4
   3-methylbut-2-enoyl-CoA(4-) + ATP + Bicarbonate <=> trans-3-methylglutaconyl-CoA(5-) + ADP + H+ + phosphate  (cytosol)
   Genes: (Rhodococcus_erythropolis_BG43__.RAST.CDS.1785 or Rhodococcus_erythropolis_BG43__.RAST.CDS.3925 or Rhodococcus_erythropolis_BG43__.RAST.CDS.1863) or ((Rhodococcus_erythropolis_BG43__.RAST.CDS.1784 or Rhodococcus_erythropolis_BG43__.RAST.CDS.1862 or Rhodococcus_erythropolis_BG43__.RAST.CDS.1214) and unknown gene)

23. (S)-3-Hydroxy-3-methylglutaryl-CoA hydro-lyase, EC 4.2.1.18
   Hydroxymethylglutaryl-CoA <=> trans-3-methylglutaconyl-CoA(5-) + H2O  (cytosol)
   Genes: Rhodococcus_erythropolis_BG43__.RAST.CDS.1787

24. acyl-CoA dehydrogenase (Isobutiryl-CoA), EC 1.3.8.1
   2 isobutyryl-CoA(4-) + O2 => 2 2-Methylprop-2-enoyl-CoA + 2 H2O  (cytosol)
   Genes: Rhodococcus_erythropolis_BG43__.RAST.CDS.1920 or Rhodococcus_erythropolis_BG43__.RAST.CDS.4780 or Rhodococcus_erythropolis_BG43__.RAST.CDS.5741 or Rhodococcus_erythropolis_BG43__.RAST.CDS.5742 or Rhodococcus_erythropolis_BG43__.RAST.CDS.5159 or Rhodococcus_erythropolis_BG43__.RAST.CDS.5743 or Rhodococcus_erythropolis_BG43__.RAST.CDS.5174 or Rhodococcus_erythropolis_BG43__.RAST.CDS.437 or Rhodococcus_erythropolis_BG43__.RAST.CDS.5110 or Rhodococcus_erythropolis_BG43__.RAST.CDS.4836 or Rhodococcus_erythropolis_BG43__.RAST.CDS.4870 or Rhodococcus_erythropolis_BG43__.RAST.CDS.5730 or Rhodococcus_erythropolis_BG43__.RAST.CDS.436 or Rhodococcus_erythropolis_BG43__.RAST.CDS.5129 or Rhodococcus_erythropolis_BG43__.RAST.CDS.847 or Rhodococcus_erythropolis_BG43__.RAST.CDS.2671 or Rhodococcus_erythropolis_BG43__.RAST.CDS.5106 or Rhodococcus_erythropolis_BG43__.RAST.CDS.4833 or Rhodococcus_erythropolis_BG43__.RAST.CDS.1786 or Rhodococcus_erythropolis_BG43__.RAST.CDS.5057 or Rhodococcus_erythropolis_BG43__.RAST.CDS.5033 or Rhodococcus_erythropolis_BG43__.RAST.CDS.4946 or Rhodococcus_erythropolis_BG43__.RAST.CDS.741 or Rhodococcus_erythropolis_BG43__.RAST.CDS.4862

25. 2-Methylpropanoyl-coa[c]:(acceptor) 2,3-oxidoreductase, EC 1.3.8.1, 1.3.8.7, 1.3.99.12
   FAD + isobutyryl-CoA(4-) <=> 2-Methylprop-2-enoyl-CoA + FADH2  (cytosol)
   Genes: Rhodococcus_erythropolis_BG43__.RAST.CDS.3797 or (Rhodococcus_erythropolis_BG43__.RAST.CDS.2116 or Rhodococcus_erythropolis_BG43__.RAST.CDS.2259)

26. dihydroxy-acid dehydratase (2,3-dihydroxy-3-methylbutanoate), EC 4.2.1.9
   (R)-2,3-Dihydroxy-3-methylbutanoate => 3-methyl-2-oxobutanoate + H2O  (cytosol)
   Genes: Rhodococcus_erythropolis_BG43__.RAST.CDS.4986 or Rhodococcus_erythropolis_BG43__.RAST.CDS.2355

27. 3-methyl-2-oxobutanoate synthase, EC 2.3.3.13, 4.1.3.12
   3-Carboxy-3-hydroxy-4-methylpentanoate + CoA + H+ <=> 3-methyl-2-oxobutanoate + Acetyl-CoA + H2O  (cytosol)
   Genes: Rhodococcus_erythropolis_BG43__.RAST.CDS.1035 or Rhodococcus_erythropolis_BG43__.RAST.CDS.445

28. Valine dehydrogenase (NAD+), EC 1.4.1.23
   H2O + NAD+ + L-valine <=> 3-methyl-2-oxobutanoate + H+ + NADH + Ammonium  (cytosol)
   Genes: Rhodococcus_erythropolis_BG43__.RAST.CDS.3850 or Rhodococcus_erythropolis_BG43__.RAST.CDS.5949

29. Valine Transaminase, EC 2.6.1.42, 2.6.1.6
   2-Oxoglutarate + L-valine <=> 3-methyl-2-oxobutanoate + L-glutamate  (cytosol)
   Genes: Rhodococcus_erythropolis_BG43__.RAST.CDS.3444

30. Isoleucine Transaminase, EC 2.6.1.42
   2-Oxoglutarate + L-isoleucine <=> 3-methyl-2-oxopentanoate + L-glutamate  (cytosol)
   Genes: Rhodococcus_erythropolis_BG43__.RAST.CDS.3444

31. Leucine Transaminase, EC 2.6.1.42, 2.6.1.6, 2.6.1.67
   2-Oxoglutarate + L-leucine <=> 4-methyl-2-oxopentanoate + L-glutamate  (cytosol)
   Genes: Rhodococcus_erythropolis_BG43__.RAST.CDS.3444

32. Dihydroxy-acid dehydratase (2,3-dihydroxy-3-methylpentanoate), EC 4.2.1.9
   (R)-2,3-Dihydroxy-3-methylpentanoate => 3-methyl-2-oxopentanoate + H2O  (cytosol)
   Genes: Rhodococcus_erythropolis_BG43__.RAST.CDS.4986 or Rhodococcus_erythropolis_BG43__.RAST.CDS.2355

33. 3-isopropylmalate dehydrogenase (EC 1.1.1.85)
   3-Carboxy-2-hydroxy-4-methylpentanoate + NAD+ <=> 3-Carboxy-4-methyl-2-oxopentanoate + H+ + NADH  (cytosol)
   Genes: Rhodococcus_erythropolis_BG43__.RAST.CDS.3191 or Rhodococcus_erythropolis_BG43__.RAST.CDS.2361

34. 3-isopropylmalate dehydratase, EC 4.2.1.33
   3-Carboxy-2-hydroxy-4-methylpentanoate <=> 2-Isopropylmaleate + H2O  (cytosol)
   Genes: Rhodococcus_erythropolis_BG43__.RAST.CDS.2369 or Rhodococcus_erythropolis_BG43__.RAST.CDS.2368 or (Rhodococcus_erythropolis_BG43__.RAST.CDS.2368 and Rhodococcus_erythropolis_BG43__.RAST.CDS.2369)

35. 2-isopropylmalate hydratase, EC 4.2.1.33
   2-Isopropylmaleate + H2O <=> 3-Carboxy-3-hydroxy-4-methylpentanoate  (cytosol)
   Genes: Rhodococcus_erythropolis_BG43__.RAST.CDS.2369 or Rhodococcus_erythropolis_BG43__.RAST.CDS.2368 or (Rhodococcus_erythropolis_BG43__.RAST.CDS.2368 and Rhodococcus_erythropolis_BG43__.RAST.CDS.2369)

36. ketol-acid reductoisomerase (2,3-dihydroxy-3-methylbutanoate), EC 1.1.1.86
   (R)-2,3-Dihydroxy-3-methylbutanoate + NADP+ <=> (S)-2-Acetolactate + H+ + NADPH  (cytosol)
   Genes: Rhodococcus_erythropolis_BG43__.RAST.CDS.2359

37. (S)-2-Acetolactate isomerase, EC 5.4.99.3, 1.1.1.86
   (S)-2-Acetolactate <=> 2-Oxo-3-hydroxyisovalerate  (cytosol)
   Genes: Rhodococcus_erythropolis_BG43__.RAST.CDS.2359

38. ketol-acid reductoisomerase (2,3-dihydroxy-3-methylbutanoate), EC 1.1.1.86
   (R)-2,3-Dihydroxy-3-methylbutanoate + NADP+ <=> 2-Oxo-3-hydroxyisovalerate + H+ + NADPH  (cytosol)
   Genes: Rhodococcus_erythropolis_BG43__.RAST.CDS.2359

39. L-leucine:NAD+ oxidoreductase(deaminating) irreversible
   H2O + L-leucine + NAD+ => 4-methyl-2-oxopentanoate + H+ + NADH + Ammonium  (cytosol)
   Genes: Rhodococcus_erythropolis_BG43__.RAST.CDS.5949 or Rhodococcus_erythropolis_BG43__.RAST.CDS.3850

40. ile-L[c]:nad[c]+ oxidoreductase(deaminating) irreversible
   H2O + L-isoleucine + NAD+ => 3-methyl-2-oxopentanoate + H+ + NADH + Ammonium  (cytosol)
   Genes: Rhodococcus_erythropolis_BG43__.RAST.CDS.5949 or Rhodococcus_erythropolis_BG43__.RAST.CDS.3850

41. 2-Methylacetyl-CoA thiolase, EC 2.3.1.16
   2-methylacetoacetyl-CoA(4-) + CoA => Acetyl-CoA + Propanoyl-CoA  (cytosol)
   Genes: Rhodococcus_erythropolis_BG43__.RAST.CDS.414 or (Rhodococcus_erythropolis_BG43__.RAST.CDS.4130 or Rhodococcus_erythropolis_BG43__.RAST.CDS.5112 or Rhodococcus_erythropolis_BG43__.RAST.CDS.212 or Rhodococcus_erythropolis_BG43__.RAST.CDS.145 or Rhodococcus_erythropolis_BG43__.RAST.CDS.5034 or Rhodococcus_erythropolis_BG43__.RAST.CDS.6068 or Rhodococcus_erythropolis_BG43__.RAST.CDS.1085 or Rhodococcus_erythropolis_BG43__.RAST.CDS.4368 or Rhodococcus_erythropolis_BG43__.RAST.CDS.892 or Rhodococcus_erythropolis_BG43__.RAST.CDS.6070 or Rhodococcus_erythropolis_BG43__.RAST.CDS.1432 or Rhodococcus_erythropolis_BG43__.RAST.CDS.853 or Rhodococcus_erythropolis_BG43__.RAST.CDS.5555 or Rhodococcus_erythropolis_BG43__.RAST.CDS.435 or Rhodococcus_erythropolis_BG43__.RAST.CDS.4854 or Rhodococcus_erythropolis_BG43__.RAST.CDS.4863 or Rhodococcus_erythropolis_BG43__.RAST.CDS.3737 or Rhodococcus_erythropolis_BG43__.RAST.CDS.5408 or Rhodococcus_erythropolis_BG43__.RAST.CDS.1177 or Rhodococcus_erythropolis_BG43__.RAST.CDS.2743 or Rhodococcus_erythropolis_BG43__.RAST.CDS.4367)

42. methylmalonate-semialdehyde dehydrogenase (malonic semialdehyde), EC 1.2.1.27
   CoA + 3-oxopropanoate + NAD+ => Acetyl-CoA + CO2 + NADH  (cytosol)
   Genes: Rhodococcus_erythropolis_BG43__.RAST.CDS.2047 or Rhodococcus_erythropolis_BG43__.RAST.CDS.3798

43. 3-oxoacid CoA-transferase (Succinyl-CoA: acetoacetate), EC 2.8.3.5
   Acetoacetate + Succinyl-CoA => Acetoacetyl-CoA + Succinate  (cytosol)
   Genes: (Rhodococcus_erythropolis_BG43__.RAST.CDS.5201 or Rhodococcus_erythropolis_BG43__.RAST.CDS.1178 or Rhodococcus_erythropolis_BG43__.RAST.CDS.1868) or (Rhodococcus_erythropolis_BG43__.RAST.CDS.1179 or Rhodococcus_erythropolis_BG43__.RAST.CDS.1867 or Rhodococcus_erythropolis_BG43__.RAST.CDS.5202)